Citric Acid Cycle in Geminicoccus roseus DSM 18922
Subsystem of EMBL GEMs Geminicoccus roseus DSM 18922, a genome-scale metabolic model of Geminicoccus roseus DSM 18922. It holds 9 reactions and 10 genes.
The model file names no subsystems; reactions are grouped by the subsystem or pathway that their identifiers have in BiGG, VMH, KEGG or MetaCyc, so a group may be only a fragment of its pathway.

reaction | equation | compartment | EC | gene rule | PMID
Oxoglutarate dehydrogenase (dihydrolipoamide S-succinyltransferase) | Coenzyme A + S Succinyldihydrolipoamide -> Succinyl-CoA + Dihydrolipoamide | cytosol | 2.3.1.61 | WP_027134500.1 | -
Succinyl-CoA synthetase (ADP-forming) | ATP + Coenzyme A + Succinate <-> ADP + Phosphate + Succinyl-CoA | cytosol | 6.2.1.5 | WP_027134502.1 and WP_027134503.1 | -
Fumarase | Fumarate + H2O <-> L-Malate | cytosol | 4.2.1.2 | WP_027134056.1 or WP_027135099.1 | -
Malate dehydrogenase | L-Malate + Nicotinamide adenine dinucleotide <-> H+ + Nicotinamide adenine dinucleotide - reduced + Oxaloacetate | cytosol | 1.1.1.37 | WP_027134504.1 or WP_051329433.1 | -
Citrate synthase | Acetyl-CoA + H2O + Oxaloacetate -> Citrate + Coenzyme A + H+ | cytosol | 2.3.3.3 | WP_027136159.1 | -
Aconitase | Citrate <-> Isocitrate | cytosol | 4.2.1.3 | WP_027133400.1 | -
Aconitase (half-reaction B, Isocitrate hydro-lyase) | Cis-Aconitate + H2O <-> Isocitrate | cytosol | 4.2.1.3 | WP_027133400.1 | -
Isocitrate dehydrogenase (NADP) | Isocitrate + Nicotinamide adenine dinucleotide phosphate <-> 2-Oxoglutarate + CO2 + Nicotinamide adenine dinucleotide phosphate - reduced | cytosol | 1.1.1.42 | WP_027132674.1 | -
Aconitase (half-reaction A, Citrate hydro-lyase) | Citrate <-> Cis-Aconitate + H2O | cytosol | 4.2.1.3 | WP_027133400.1 | -

Genes: WP_027133400.1, WP_027134500.1, WP_027136159.1, WP_027134056.1, WP_027135099.1, WP_027132674.1, WP_027134504.1, WP_051329433.1, WP_027134502.1, WP_027134503.1